Tetrahydrofolate interconversion in Bacillus cytotoxicus NVH 391-98

Class: One-carbon metabolism. Proteins placed by automatic annotation (unreviewed entries).

Member: formate--tetrahydrofolate ligase (EC 6.3.4.3). Genes: fhs (Bcer98_1593, A7GP45)
  (6S)-5,6,7,8-tetrahydrofolate + formate + ATP = (6R)-10-formyltetrahydrofolate + ADP + phosphate [RHEA:20221]
Other members. Genes: Bcer98_2984 (A7GSV3)
